Naphthalene degradation - Anoxybacillus sp. PDR2
KEGG pathway and00626
Organism: Anoxybacillus sp. PDR2 (Prokaryotes > Bacteria > Bacilli > Anoxybacillus)
Derived from the reference map by orthology, which does not show that the pathway is active here.
Class: Metabolism > Xenobiotics biodegradation and metabolism

[Reactions]
* 1-Hydroxymethylnaphthalene => 1-Naphthaldehyde. 1-Hydroxymethylnaphthalene + NAD+ <=> 1-Naphthaldehyde + NADH + H+ (R06917, EC 1.1.1.1). Catalysed by S-(hydroxymethyl)glutathione dehydrogenase / alcohol dehydrogenase: GRQ40_05445; alcohol dehydrogenase, propanol-preferring: adhP (GRQ40_17675).
* (2-Naphthyl)methanol => 2-Naphthaldehyde. (2-Naphthyl)methanol + NAD+ <=> 2-Naphthaldehyde + NADH + H+ (R06927, EC 1.1.1.1). Catalysed by S-(hydroxymethyl)glutathione dehydrogenase / alcohol dehydrogenase: GRQ40_05445; alcohol dehydrogenase, propanol-preferring: adhP.
